L-tryptophan biosynthesis in [Emmonsia] crescens

Class: Amino-acid biosynthesis. Proteins placed by automatic annotation (unreviewed entries).

Sub-pathway: L-tryptophan from chorismate
Step 4 of 5: indole-3-glycerol-phosphate synthase (EC 4.1.1.48); phosphoribosylanthranilate isomerase (EC 5.3.1.24); anthranilate synthase (EC 4.1.3.27). Genes: GX50_02290 (A0A2B7ZNG3)
  1-(2-carboxyphenylamino)-1-deoxy-D-ribulose 5-phosphate + H(+) = (1S,2R)-1-C-(indol-3-yl)glycerol 3-phosphate + CO2 + H2O [RHEA:23476]
  N-(5-phospho-beta-D-ribosyl)anthranilate = 1-(2-carboxyphenylamino)-1-deoxy-D-ribulose 5-phosphate [RHEA:21540]
  chorismate + L-glutamine = anthranilate + pyruvate + L-glutamate + H(+) [RHEA:21732]
Step 5 of 5: tryptophan synthase (EC 4.2.1.20). Genes: GX50_04715 (A0A2B7ZH32)
  (1S,2R)-1-C-(indol-3-yl)glycerol 3-phosphate + L-serine = D-glyceraldehyde 3-phosphate + L-tryptophan + H2O [RHEA:10532]

Not placed at a step:
Other members. Genes: GX50_07782 (A0A2B7Z8J7)
